# Teichoic acid biosynthesis - Bdellovibrio reynosensis
KEGG pathway brey00552
Organism: Bdellovibrio reynosensis (Prokaryotes > Bacteria > Bdellovibrionota > Bdellovibrio)
Projected from a reference pathway through KEGG orthologs, so not all of it need apply to this organism.
Only part of this genome's gene assignments is listed here.
Class: Metabolism > Glycan biosynthesis and metabolism

[Reactions]
di-trans,poly-cis-Undecaprenyl diphosphate => di-trans,poly-cis-Undecaprenyl phosphate. di-trans,poly-cis-Undecaprenyl diphosphate + H2O <=> di-trans,poly-cis-Undecaprenyl phosphate + Orthophosphate (R05627, EC 3.6.1.27). Catalysed by undecaprenyl-diphosphatase: MNR06_00710.
